Organism: Hungatella hathewayi DSM 13479, genome GCF_025149285.1 (Clostridia); 5 of 13 orthologous groups of one pathway present.

- PanE, Ketopantoate reductase (COG1893; EC 1.1.1.169): NQ487_RS15695 (WP_118077449.1, 308 aa), NQ487_RS20915 (WP_006774797.1, 308 aa), NQ487_RS22020 (WP_006771330.1, 305 aa), NQ487_RS23600 (WP_259951879.1, 352 aa)
- PanK, Pantothenate kinase (COG5146; EC 2.7.1.33): NQ487_RS31625 (WP_006772626.1, 280 aa)
- CoaBC, Phosphopantothenoylcysteine synthetase (COG0452; EC 4.1.1.36;EC 6.3.2.5): NQ487_RS12825 (WP_006776718.1, 399 aa)
- CoaD, Phosphopantetheine adenylyltransferase (COG0669; EC 2.7.7.3): NQ487_RS14685 (WP_006775048.1, 161 aa)
- CoaE, Dephospho-CoA kinase (COG0237; EC 2.7.1.24): NQ487_RS14020 (WP_039892826.1, 196 aa)
Not found in this genome: PanB (COG0413), PanD (COG0853), GadA (COG0076), PanC (COG0414), aPPS (COG1701), CoaA (COG1072), PoK (COG1829), CAB4 (COG1019)

Pathway or system: Pantothenate/CoA biosynthesis.
